Pentose phosphate pathway in Streptococcus infantis ATCC 700779

Class: Carbohydrate degradation. Proteins placed by automatic annotation (unreviewed entries).

Sub-pathway: D-ribose 5-phosphate from D-ribulose 5-phosphate (non-oxidative stage)
Step 1 of 1: ribose-5-phosphate isomerase (EC 5.3.1.6). Genes: rpiA (HMPREF9423_1069, E8K0Q6)
  aldehydo-D-ribose 5-phosphate = D-ribulose 5-phosphate [RHEA:14657]

Sub-pathway: D-ribulose 5-phosphate from D-glucose 6-phosphate (oxidative stage)
Step 1 of 3: glucose-6-phosphate dehydrogenase (NADP(+)) (EC 1.1.1.49); glucose-6-phosphate dehydrogenase [NAD(P)(+)] (EC 1.1.1.363). Genes: zwf (HMPREF9423_0688, E8JZM5)
  D-glucose 6-phosphate + NADP(+) = 6-phospho-D-glucono-1,5-lactone + NADPH + H(+) [RHEA:15841]
Step 3 of 3: phosphogluconate dehydrogenase (NADP(+)-dependent, decarboxylating) (EC 1.1.1.44). Genes: gnd (HMPREF9423_0270, E8JYA4)
  6-phospho-D-gluconate + NADP(+) = D-ribulose 5-phosphate + CO2 + NADPH [RHEA:10116]
